A KEGG organism pathway
Organism: Cellulosimicrobium protaetiae (Prokaryotes > Bacteria > Actinomycetota > Cellulosimicrobium)
Derived from the reference map by orthology, which does not show that the pathway is active here.

[Genes]
- mfd (FIC82_007055): transcription-repair coupling factor [K03723; EC 5.6.2.4]
- uvrA (FIC82_011320): excinuclease ABC subunit UvrA [K03701]
- uvrB (FIC82_011290): excinuclease ABC subunit UvrB [K03702]
- uvrC (FIC82_011330): excinuclease ABC subunit UvrC [K03703]
- FIC82_015855: ATP-dependent DNA helicase UvrD2 [K03657; EC 5.6.2.4]
- FIC82_015875: ATP-dependent helicase [K03657; EC 5.6.2.4]
- FIC82_016200: UvrD-helicase domain-containing protein [K03657; EC 5.6.2.4]
- polA (FIC82_011245): DNA polymerase I [K02335; EC 2.7.7.7]
- ligA (FIC82_008525): NAD-dependent DNA ligase LigA [K01972; EC 6.5.1.2]
- FIC82_006350: DEAD/DEAH box helicase [K10843; EC 5.6.2.4]

Name of this pathway: Nucleotide excision repair - Cellulosimicrobium protaetiae
KEGG pathway cprt03420
Class: Genetic Information Processing > Replication and repair
